Ethanolamine degradation in Hymenobacter mucosus

Class: Amine and polyamine degradation. Proteins placed by automatic annotation (unreviewed entries).

Member: ethanolamine ammonia-lyase (EC 4.3.1.7). Genes: eutC (SAMN06269173_10171, A0A238V345), eutB (SAMN06269173_10172, A0A238V605)
  ethanolamine = acetaldehyde + NH4(+) [RHEA:15313]
